Organism: Ramularia collo-cygni. Proteins placed by automatic annotation (unreviewed entries).

Sub-pathway: L-alpha-aminoadipate from 2-oxoglutarate
Step 1 of 5: homocitrate synthase (EC 2.3.3.14). Genes: RCC_04166 (A0A2D3UPC3)
  acetyl-CoA + 2-oxoglutarate + H2O = (2R)-homocitrate + CoA + H(+) [RHEA:12929]
Step 3 of 5: homoaconitate hydratase (EC 4.2.1.36). Genes: RCC_05644 (A0A2D3UWM2)
  (2R,3S)-homoisocitrate = cis-homoaconitate + H2O [RHEA:15485]

Sub-pathway: L-lysine from L-alpha-aminoadipate (fungal route)
Step 1 of 3: L-2-aminoadipate reductase (EC 1.2.1.95); L-aminoadipate-semialdehyde dehydrogenase (EC 1.2.1.31). Genes: RCC_01677 (A0A2D3UMX6)
  (S)-2-amino-6-oxohexanoate + AMP + diphosphate + NADP(+) = L-2-aminoadipate + NADPH + ATP + H(+) [RHEA:46936]
  (S)-2-amino-6-oxohexanoate + NAD(+) + H2O = L-2-aminoadipate + NADH + 2 H(+) [RHEA:12308]
  (S)-2-amino-6-oxohexanoate + NADP(+) + H2O = L-2-aminoadipate + NADPH + 2 H(+) [RHEA:12304]
Step 3 of 3: saccharopine dehydrogenase (NAD(+), L-lysine-forming) (EC 1.5.1.7). Genes: RCC_03794 (A0A2D3UUZ5)
  L-saccharopine + NAD(+) + H2O = L-lysine + 2-oxoglutarate + NADH + H(+) [RHEA:12440]

Pathway: L-lysine biosynthesis via AAA pathway (amino-acid biosynthesis) in Ramularia collo-cygni.
